Nicotinate and nicotinamide metabolism - Paracrocinitomix mangrovi
KEGG pathway crm00760
Organism: Paracrocinitomix mangrovi (Prokaryotes > Bacteria > Bacteroidota > Paracrocinitomix)
The steps and any description are KEGG's general ones. This genome's genes are matched to them by orthology.
Class: Metabolism > Metabolism of cofactors and vitamins

## NAD biosynthesis, aspartate => quinolinate => NAD (module M00115, partly present)
1. L-Aspartate => Iminoaspartate. Reaction R00481 or R07410 or R07407. No gene is listed for this step.
2. Iminoaspartate => Quinolinate. Reaction R04292. No gene is listed for this step.
3. Quinolinate => Nicotinate D-ribonucleotide. Nicotinate D-ribonucleotide + Diphosphate + CO2 <=> Quinolinate + 5-Phospho-alpha-D-ribose 1-diphosphate (R03348, EC 2.4.2.19). Catalysed by nicotinate-nucleotide pyrophosphorylase (carboxylating): nadC (K6119_17500).
4. Nicotinate D-ribonucleotide <=> Deamino-NAD+. ATP + Nicotinate D-ribonucleotide <=> Diphosphate + Deamino-NAD+ (R03005, EC 2.7.7.18). Catalysed by nicotinate-nucleotide adenylyltransferase: K6119_13800.
5. Deamino-NAD+ => NAD+. ATP + Deamino-NAD+ + Ammonia <=> AMP + Diphosphate + NAD+ (R00189, EC 6.3.1.5). Catalysed by NAD+ synthase: nadE (K6119_08250).

## Further reactions
Nicotinate D-ribonucleotide => Nicotinate D-ribonucleoside. Nicotinate D-ribonucleotide + H2O <=> Nicotinate D-ribonucleoside + Orthophosphate (R03346, EC 3.1.3.5). Catalysed by 5'-nucleotidase: K6119_01035; 5'/3'-nucleotidase: surE (K6119_05260).
Nicotinate D-ribonucleoside <=> Nicotinate. Nicotinate D-ribonucleoside + Orthophosphate <=> Nicotinate + alpha-D-Ribose 1-phosphate + H+ (R02295, EC 2.4.2.1). Catalysed by purine-nucleoside phosphorylase: K6119_01220.
Nicotinamide D-ribonucleotide <=> NAD+. ATP + Nicotinamide D-ribonucleotide <=> Diphosphate + NAD+ (R00137, EC 2.7.7.18). Catalysed by nicotinate-nucleotide adenylyltransferase: K6119_13800.
NAD+ => NADP+. ATP + NAD+ <=> ADP + NADP+ (R00104, EC 2.7.1.23). Catalysed by NAD+ kinase: K6119_15390.
NAD+ => Nicotinamide. NAD+ + Histone N6-acetyl-L-lysine + H2O <=> Nicotinamide + Histone-L-lysine + O-Acetyl-ADP-ribose + H+ (R10633, EC 2.3.1.286). Catalysed by NAD-dependent protein deacetylase/lipoamidase: K6119_14210.
NAD+ => Nicotinamide. NAD+ + Protein N6-acetyl-L-lysine + H2O <=> Nicotinamide + Protein lysine + O-Acetyl-ADP-ribose + H+ (R10634, EC 2.3.1.286). Catalysed by NAD-dependent protein deacetylase/lipoamidase: K6119_14210.
Nicotinamide D-ribonucleotide <=> Nicotinamide. Nicotinamide D-ribonucleotide + Diphosphate <=> Nicotinamide + 5-Phospho-alpha-D-ribose 1-diphosphate (R01271, EC 2.4.2.12). Catalysed by nicotinamide phosphoribosyltransferase: K6119_13630.
Nicotinamide D-ribonucleotide => Nicotinamide-beta-riboside. Nicotinamide D-ribonucleotide + H2O <=> Nicotinamide-beta-riboside + Orthophosphate (R02323, EC 3.1.3.5). Catalysed by 5'-nucleotidase: K6119_01035; 5'/3'-nucleotidase: surE.
Nicotinamide-beta-riboside <=> Nicotinamide. Nicotinamide-beta-riboside + Orthophosphate <=> Nicotinamide + alpha-D-Ribose 1-phosphate (R02294, EC 2.4.2.1). Catalysed by purine-nucleoside phosphorylase: K6119_01220.

## Compounds on the reference map, across all species
NAD+; NADP+; Pyruvate; Succinate; L-Aspartate; Glycerone phosphate; Fumarate; Nicotinamide; Propanoate; Succinate semialdehyde; Nicotinate; 4-Aminobutanoate; Nicotinamide D-ribonucleotide; Nicotine; Deamino-NAD+; 2,3-Dimethylmaleate; 6-Hydroxynicotinate; (S)-6-Hydroxynicotine; 2,5-Dihydroxypyridine; Nicotinate D-ribonucleotide; 6-Hydroxypseudooxynicotine; Maleic acid; Maleamate; Methylitaconate; 1-Methylnicotinamide; 2-Methyleneglutarate; (R)-6-Hydroxynicotine; 2,6-Dihydroxypyridine; Nicotinamide-beta-riboside; 2,3,6-Trihydroxypyridine; (2R,3S)-2,3-Dimethylmalate; Quinolinate; 6-Oxo-1,4,5,6-tetrahydronicotinate; Nicotinurate; Iminoaspartate; Nicotinate D-ribonucleoside; N1-Methyl-2-pyridone-5-carboxamide; N1-Methyl-4-pyridone-5-carboxamide; 1-Methylpyrrolinium; 2,6-Dihydroxynicotinate; 2,6-Dihydroxypseudooxynicotine; 4-Methylaminobutyrate; 2,6-Dihydroxy-N-methylmyosmine; Blue pigment; 2-Formylglutarate; (R)-Nicotine; (S)-2-(Hydroxymethyl)glutarate; N-Formylmaleamic acid; 4-Oxo-1-(3-pyridyl)-1-butanone; 3-Succinoylpyridine; 6-Hydroxy-3-succinoylpyridine; Pseudooxynicotine; 3,3'-Bipyridine-2,2',5,5',6,6'-hexol; 5-(N-Methyl-4,5-dihydro-1H-pyrrol-2-yl)pyridin-2-ol; N-Methylmyosmine

## Related pathways
Citrate cycle (TCA cycle); Alanine, aspartate and glutamate metabolism; Tryptophan metabolism; Pyruvate metabolism
